Arginine biosynthesis - Nocardia tengchongensis
KEGG pathway ntc00220
Organism: Nocardia tengchongensis (Prokaryotes > Bacteria > Actinomycetota > Nocardia)
The steps and any description are KEGG's general ones. This genome's genes are matched to them by orthology.
Class: Metabolism > Amino acid metabolism

[Arginine biosynthesis, ornithine => arginine (module M00844, complete in this genome)]
(1) Carbamoyl phosphate + L-Ornithine => L-Citrulline. Carbamoyl phosphate + L-Ornithine <=> Orthophosphate + L-Citrulline (R01398, EC 2.1.3.3). Catalysed by ornithine carbamoyltransferase: argF (KHQ06_18800).
(2) L-Citrulline + L-Aspartate => N-(L-Arginino)succinate. ATP + L-Citrulline + L-Aspartate <=> AMP + Diphosphate + N-(L-Arginino)succinate (R01954, EC 6.3.4.5). Catalysed by argininosuccinate synthase: KHQ06_18815.
(3) N-(L-Arginino)succinate => L-Arginine + Fumarate. N-(L-Arginino)succinate <=> Fumarate + L-Arginine (R01086, EC 4.3.2.1). Catalysed by argininosuccinate lyase: argH (KHQ06_18830).

[Arginine biosynthesis, glutamate => acetylcitrulline => arginine (module M00845, partly present)]
(1) L-Glutamate => N-Acetyl-L-glutamate. Acetyl-CoA + L-Glutamate <=> CoA + N-Acetyl-L-glutamate (R00259, EC 2.3.1.1). Catalysed by amino-acid N-acetyltransferase: KHQ06_31615; glutamate N-acetyltransferase / amino-acid N-acetyltransferase: argJ (KHQ06_18785); N-acetylglutamate synthase: KHQ06_04005.
(2) N-Acetyl-L-glutamate => N-Acetyl-L-glutamate 5-phosphate. ATP + N-Acetyl-L-glutamate <=> ADP + N-Acetyl-L-glutamate 5-phosphate (R02649, EC 2.7.2.8). Catalysed by acetylglutamate kinase: argB (KHQ06_18790).
(3) N-Acetyl-L-glutamate 5-phosphate => N-Acetyl-L-glutamate 5-semialdehyde. N-Acetyl-L-glutamate 5-semialdehyde + Orthophosphate + NADP+ <=> N-Acetyl-L-glutamate 5-phosphate + NADPH + H+ (R03443, EC 1.2.1.38). Catalysed by N-acetyl-gamma-glutamyl-phosphate reductase: argC (KHQ06_18780).
(4) N-Acetyl-L-glutamate 5-semialdehyde => N-Acetylornithine. Reaction R02283. No gene is listed for this step.
(5) N-Acetylornithine + Carbamoyl phosphate => N-Acetyl-L-citrulline. Reaction R07245. No gene is listed for this step.
(6) N-Acetyl-L-citrulline => L-Citrulline. N-Acetyl-L-citrulline + H2O <=> Acetate + L-Citrulline (R09107, EC 3.5.1.16). Catalysed by acetylornithine deacetylase: KHQ06_08775.
(7) L-Citrulline + L-Aspartate => N-(L-Arginino)succinate. Reaction R01954 (KHQ06_18815), as in step 2 of module M00844.
(8) N-(L-Arginino)succinate => L-Arginine + Fumarate. Reaction R01086 (argH), as in step 3 of module M00844.

[Ornithine-ammonia cycle (module M00978, partly present)]
(1) Ammonia => L-Glutamine. ATP + L-Glutamate + Ammonia <=> ADP + Orthophosphate + L-Glutamine (R00253, EC 6.3.1.2). Catalysed by glutamine synthetase: KHQ06_16430, glnA (KHQ06_22225), KHQ06_29505.
(2) L-Glutamine => Carbamoyl phosphate. 2 ATP + L-Glutamine + HCO3- + H2O <=> 2 ADP + Orthophosphate + L-Glutamate + Carbamoyl phosphate (R00575, EC 6.3.5.5). Catalysed by carbamoyl-phosphate synthase small subunit: carA (KHQ06_28575).
(3) Carbamoyl phosphate => L-Citrulline. Reaction R01398 (argF), as in step 1 of module M00844.
(4) L-Citrulline => N-(L-Arginino)succinate. Reaction R01954 (KHQ06_18815), as in step 2 of module M00844.
(5) N-(L-Arginino)succinate => L-Arginine. Reaction R01086 (argH), as in step 3 of module M00844.
(6) L-Arginine => CO2 + Ammonia. L-Arginine + 2 H2O <=> L-Ornithine + CO2 + 2 Ammonia (R13308, EC 3.5.3.27). Catalysed by arginine dihydrolase: KHQ06_26040.

[Ornithine biosynthesis, glutamate => ornithine (module M00028, partly present)]
(1) L-Glutamate => N-Acetyl-L-glutamate. Reaction R00259 (KHQ06_31615, argJ, KHQ06_04005), as in step 1 of module M00845.
(2) N-Acetyl-L-glutamate => N-Acetyl-L-glutamate 5-phosphate. Reaction R02649 (argB), as in step 2 of module M00845.
(3) N-Acetyl-L-glutamate 5-phosphate => N-Acetyl-L-glutamate 5-semialdehyde. Reaction R03443 (argC), as in step 3 of module M00845.
(4) N-Acetyl-L-glutamate 5-semialdehyde => N-Acetylornithine. Reaction R02283. No gene is listed for this step.
(5) N-Acetylornithine => L-Ornithine. N-Acetylornithine + H2O <=> Acetate + L-Ornithine (R00669, EC 3.5.1.16). Catalysed by acetylornithine deacetylase: KHQ06_08775. Alternatively: N-Acetylornithine + L-Glutamate <=> L-Ornithine + N-Acetyl-L-glutamate (R02282, EC 2.3.1.35). Catalysed by glutamate N-acetyltransferase / amino-acid N-acetyltransferase: argJ.

[Further reactions]
- L-Glutamate <=> Ammonia. L-Glutamate + NAD+ + H2O <=> 2-Oxoglutarate + Ammonia + NADH + H+ (R00243, EC 1.4.1.2). Catalysed by glutamate dehydrogenase: KHQ06_36235.
- L-Arginine <=> L-Citrulline. 2 L-Arginine + 3 Reduced flavodoxin + 4 Oxygen <=> 2 L-Citrulline + 2 Nitric oxide + 3 Oxidized flavodoxin + 4 H2O (R11711, EC 1.14.14.47). Catalysed by nitric-oxide synthase, bacterial: KHQ06_36635.
- L-Glutamine => Ammonia. L-Glutamine + H2O <=> L-Glutamate + Ammonia (R00256, EC 3.5.1.2, 6.3.5.5). Catalysed by glutaminase: glsA (KHQ06_30420); carbamoyl-phosphate synthase small subunit: carA; phosphoribosylformylglycinamidine synthase subunit PurQ / glutaminase: purQ (KHQ06_03195).
- Urea <=> Urea-1-carboxylate. ATP + Urea + HCO3- <=> ADP + Orthophosphate + Urea-1-carboxylate (R00774, EC 6.3.4.6). Catalysed by urea/guanidine carboxylase: KHQ06_10075.
- Urea-1-carboxylate => CO2. Urea-1-carboxylate + H2O <=> 2 CO2 + 2 Ammonia (R00005, EC 3.5.1.54). Catalysed by allophanate hydrolase: KHQ06_29405.
- Urea => Ammonia + HCO3-. Urea + 2 H2O <=> HCO3- + 2 Ammonia (R13420, EC 3.5.1.5). Catalysed by urease subunit alpha: KHQ06_21400; urease subunit beta: KHQ06_21395; urease subunit gamma: KHQ06_21390.
- 2-Oxoglutarate => L-Glutamate. L-Alanine + 2-Oxoglutarate <=> Pyruvate + L-Glutamate (R00258, EC 2.6.1.2). Catalysed by alanine-synthesizing transaminase: KHQ06_04675, KHQ06_30465.

[Modules complete in this genome]
- Arginine biosynthesis, ornithine => arginine (M00844)
